# Inositol phosphate metabolism - Fulvivirga lutea
KEGG pathway fuv00562
Organism: Fulvivirga lutea (Prokaryotes > Bacteria > Bacteroidota > Fulvivirga)
The steps and any description are KEGG's general ones. This genome's genes are matched to them by orthology.
Class: Metabolism > Carbohydrate metabolism

Reactions:
* 1D-myo-Inositol 3-phosphate => myo-Inositol. 1D-myo-Inositol 3-phosphate + H2O <=> myo-Inositol + Orthophosphate (R01187, EC 3.1.3.25). Catalysed by myo-inositol-1(or 4)-monophosphatase: JR347_06540.
* Inositol 1-phosphate => myo-Inositol. Inositol 1-phosphate + H2O <=> myo-Inositol + Orthophosphate (R01185, EC 3.1.3.25). Catalysed by myo-inositol-1(or 4)-monophosphatase: JR347_06540.
* Glycerone phosphate => D-Glyceraldehyde 3-phosphate. D-Glyceraldehyde 3-phosphate <=> Glycerone phosphate (R01015, EC 5.3.1.1). Catalysed by triosephosphate isomerase (TIM): JR347_02460.
* myo-Inositol 4-phosphate => myo-Inositol. myo-Inositol 4-phosphate + H2O <=> myo-Inositol + Orthophosphate (R01186, EC 3.1.3.25). Catalysed by myo-inositol-1(or 4)-monophosphatase: JR347_06540.
* Phytic acid => D-myo-Inositol 1,2,4,5,6-pentakisphosphate. Phytic acid + H2O <=> D-myo-Inositol 1,2,4,5,6-pentakisphosphate + Orthophosphate (R03371, EC 3.1.3.8). Catalysed by 3-phytase: JR347_11165.
